Carbohydrate-active enzymes of one genome, by CAZy family (locus or protein name [GenBank protein]).
Glycoside Hydrolases (GH) in 3 proteins; GlycosylTransferases (GT) in 26 proteins; Carbohydrate Esterases (CE) in 1 proteins

GH23
  CEP79_03360 [AVL48621.1]
  CEP79_06620 [AVL49199.1]
GH33
  CEP79_06305 [AVL49141.1]
GT2
  CEP79_04000 [AVL48729.1]
GT4
  CEP79_00555 [AVL48123.1]
GT8
  CEP79_00935 [AVL48190.1]
  CEP79_04270 [AVL48780.1]
  CEP79_04520 (fragment) [AVL48824.1]
  CEP79_02455 [AVL48458.1]
  CEP79_04525 (fragment) [AVL48825.1]
  CEP79_00930 [AVL48189.1]
  CEP79_07820 [AVL49504.1]
GT9
  CEP79_01890 [AVL48359.1]
  CEP79_05775 [AVL49047.1]
  CEP79_04890 (WaaC) [AVL48885.1]
  CEP79_01390 (WaaF) [AVL48275.1]
GT10
  CEP79_06650 [AVL49205.1]
GT11
  CEP79_03950 [AVL48721.1]
GT19
  CEP79_07720 [AVL49394.1]
GT25
  CEP79_07530 [AVL49359.1]
  CEP79_06485 [AVL49175.1]
  CEP79_07405 [AVL49338.1]
GT28
  CEP79_01210 (MurG) [AVL48241.1]
GT30
  CEP79_00215 [AVL48078.1]
GT51
  CEP79_06395 [AVL49158.1]
GT119
  CEP79_07075 [AVL49496.1]
  CEP79_03295 [AVL48609.1]
GT121
  CEP79_05520 [AVL49002.1]
GTnc
  CEP79_05125 [AVL48930.1]
CE11
  CEP79_05455 [AVL48990.1]

Name of this entry: Helicobacter pylori FDAARGOS_300.